Pathway: RNA degradation - Hymenobacter latericius
KEGG pathway hyq03018
Organism: Hymenobacter latericius (Prokaryotes > Bacteria > Bacteroidota > Hymenobacter)
Genes are placed on KEGG's reference pathway by orthology. The organism may not use every step.
Only part of this genome's gene assignments is listed here.
Class: Genetic Information Processing > Folding, sorting and degradation

## Genes
  pfkA (OIS50_03060): 6-phosphofructokinase 1 [K00850; EC 2.7.1.11]
  ppk1 (OIS50_06975): polyphosphate kinase [K00937; EC 2.7.4.1]
  ppk1 (OIS50_12560): polyphosphate kinase [K00937; EC 2.7.4.1]
  pnp (OIS50_05580): polyribonucleotide nucleotidyltransferase [K00962; EC 2.7.7.8]
  rho (OIS50_19025): transcription termination factor Rho [K03628]
  dnaK (OIS50_09280): molecular chaperone DnaK [K04043]
  groL (OIS50_03985): chaperonin GroEL [K04077; EC 5.6.1.7]
  OIS50_03875: DEAD/DEAH box helicase [K11927; EC 5.6.2.7]
